TRANSCRIPTION_REGULATOR_ABI3VP1
Gossypium arboreum, PlantGSEA

ABI3VP1 Transcription Regulator

Genes (88):
- Cotton_A_19984
- Cotton_A_01670
- Cotton_A_33861
- Cotton_A_10166
- Cotton_A_00210
- Cotton_A_14477
- Cotton_A_27052
- Cotton_A_05760
- Cotton_A_17359
- Cotton_A_20138
- Cotton_A_11338
- Cotton_A_19708
- Cotton_A_01672
- Cotton_A_19409
- Cotton_A_15662
- Cotton_A_00768
- Cotton_A_00984
- Cotton_A_19406
- Cotton_A_02053
- Cotton_A_03847
- Cotton_A_02276
- Cotton_A_32642
- Cotton_A_41132
- Cotton_A_22691
- Cotton_A_25584
- Cotton_A_21533
- Cotton_A_19407
- Cotton_A_01673
- Cotton_A_29580
- Cotton_A_19408
- Cotton_A_33039
- Cotton_A_04150
- Cotton_A_34097
- Cotton_A_19707
- Cotton_A_14147
- Cotton_A_17004
- Cotton_A_01671
- Cotton_A_20140
- Cotton_A_34094
- Cotton_A_26028
- Cotton_A_01668
- Cotton_A_28688
- Cotton_A_17671
- Cotton_A_37794
- Cotton_A_18863
- Cotton_A_34095
- Cotton_A_27057
- Cotton_A_15865
- Cotton_A_00772
- Cotton_A_14094
- Cotton_A_26048
- Cotton_A_00540
- Cotton_A_26043
- Cotton_A_32643
- Cotton_A_34546
- Cotton_A_28017
- Cotton_A_28142
- Cotton_A_32641
- Cotton_A_26027
- Cotton_A_10800
- Cotton_A_41223
- Cotton_A_19703
- Cotton_A_26258
- Cotton_A_20033
- Cotton_A_10802
- Cotton_A_26046
- Cotton_A_40609
- Cotton_A_00211
- Cotton_A_32425
- Cotton_A_00196
- Cotton_A_26035
- Cotton_A_00766
- Cotton_A_20032
- Cotton_A_26031
- Cotton_A_04320
- Cotton_A_01686
- Cotton_A_05761
- Cotton_A_35970
- Cotton_A_01669
- Cotton_A_24375
- Cotton_A_00770
- Cotton_A_11674
- Cotton_A_00212
- Cotton_A_27056
- Cotton_A_21534
- Cotton_A_00771
- Cotton_A_21627
- Cotton_A_33962
